Organism: Carica papaya
Source: PlantRegMap (part 1 of 3)
Method: promoter motif matches that lie in conserved elements or pass the FunTFBS conservation filter

Targets with a functional binding site (FunTFBS) (597):
evm.TU.contig_29422, evm.TU.contig_29749, evm.TU.contig_30103, evm.TU.supercontig_1.111, evm.TU.supercontig_1.123, evm.TU.supercontig_1.158, evm.TU.supercontig_1.215, evm.TU.supercontig_1.224, evm.TU.supercontig_1.308, evm.TU.supercontig_1.321, evm.TU.supercontig_1.355, evm.TU.supercontig_1.388, evm.TU.supercontig_1.396, evm.TU.supercontig_1.413, evm.TU.supercontig_10.104, evm.TU.supercontig_10.157, evm.TU.supercontig_10.196, evm.TU.supercontig_10.231, evm.TU.supercontig_10.241, evm.TU.supercontig_10.255, evm.TU.supercontig_100.12, evm.TU.supercontig_100.23, evm.TU.supercontig_1004.1, evm.TU.supercontig_101.33, evm.TU.supercontig_1028.3,
evm.TU.supercontig_103.59, evm.TU.supercontig_104.108, evm.TU.supercontig_104.30, evm.TU.supercontig_104.59, evm.TU.supercontig_104.65, evm.TU.supercontig_104.79, evm.TU.supercontig_1068.1, evm.TU.supercontig_107.125, evm.TU.supercontig_107.90, evm.TU.supercontig_108.18, evm.TU.supercontig_108.54, evm.TU.supercontig_108.57, evm.TU.supercontig_108.9, evm.TU.supercontig_109.24, evm.TU.supercontig_109.31, evm.TU.supercontig_11.12, evm.TU.supercontig_11.143, evm.TU.supercontig_11.2, evm.TU.supercontig_110.27, evm.TU.supercontig_111.5, evm.TU.supercontig_1117.1, evm.TU.supercontig_112.28, evm.TU.supercontig_112.5, evm.TU.supercontig_114.4, evm.TU.supercontig_1142.2,
evm.TU.supercontig_115.23, evm.TU.supercontig_116.14, evm.TU.supercontig_116.15, evm.TU.supercontig_116.27, evm.TU.supercontig_116.66, evm.TU.supercontig_116.82, evm.TU.supercontig_116.89, evm.TU.supercontig_117.54, evm.TU.supercontig_118.26, evm.TU.supercontig_1183.1, evm.TU.supercontig_119.7, evm.TU.supercontig_12.102, evm.TU.supercontig_12.146, evm.TU.supercontig_12.151, evm.TU.supercontig_12.228, evm.TU.supercontig_12.298, evm.TU.supercontig_12.72, evm.TU.supercontig_125.11, evm.TU.supercontig_125.36, evm.TU.supercontig_126.37, evm.TU.supercontig_127.32, evm.TU.supercontig_128.6, evm.TU.supercontig_129.39, evm.TU.supercontig_13.164, evm.TU.supercontig_13.193,
evm.TU.supercontig_13.285, evm.TU.supercontig_13.298, evm.TU.supercontig_13.307, evm.TU.supercontig_13.50, evm.TU.supercontig_13.63, evm.TU.supercontig_130.46, evm.TU.supercontig_131.14, evm.TU.supercontig_131.32, evm.TU.supercontig_131.52, evm.TU.supercontig_131.85, evm.TU.supercontig_132.12, evm.TU.supercontig_132.21, evm.TU.supercontig_132.72, evm.TU.supercontig_1346.2, evm.TU.supercontig_135.37, evm.TU.supercontig_135.6, evm.TU.supercontig_136.1, evm.TU.supercontig_136.37, evm.TU.supercontig_136.49, evm.TU.supercontig_1360.1, evm.TU.supercontig_14.109, evm.TU.supercontig_14.165, evm.TU.supercontig_14.171, evm.TU.supercontig_14.37, evm.TU.supercontig_14.46,
evm.TU.supercontig_14.74, evm.TU.supercontig_14.95, evm.TU.supercontig_140.11, evm.TU.supercontig_1414.1, evm.TU.supercontig_1420.1, evm.TU.supercontig_144.15, evm.TU.supercontig_146.21, evm.TU.supercontig_146.65, evm.TU.supercontig_147.28, evm.TU.supercontig_147.34, evm.TU.supercontig_148.14, evm.TU.supercontig_15.32, evm.TU.supercontig_15.33, evm.TU.supercontig_150.21, evm.TU.supercontig_150.45, evm.TU.supercontig_151.10, evm.TU.supercontig_151.36, evm.TU.supercontig_151.45, evm.TU.supercontig_152.28, evm.TU.supercontig_153.20, evm.TU.supercontig_155.12, evm.TU.supercontig_157.21, evm.TU.supercontig_157.49, evm.TU.supercontig_157.65, evm.TU.supercontig_159.26,
evm.TU.supercontig_16.126, evm.TU.supercontig_16.23, evm.TU.supercontig_16.26, evm.TU.supercontig_16.3, evm.TU.supercontig_16.32, evm.TU.supercontig_16.45, evm.TU.supercontig_161.15, evm.TU.supercontig_161.17, evm.TU.supercontig_1617.1, evm.TU.supercontig_163.1, evm.TU.supercontig_163.22, evm.TU.supercontig_163.3, evm.TU.supercontig_164.2, evm.TU.supercontig_165.11, evm.TU.supercontig_165.16, evm.TU.supercontig_165.4, evm.TU.supercontig_166.12, evm.TU.supercontig_166.16, evm.TU.supercontig_166.38, evm.TU.supercontig_1666.1, evm.TU.supercontig_1673.2, evm.TU.supercontig_17.109, evm.TU.supercontig_17.51, evm.TU.supercontig_170.33, evm.TU.supercontig_171.10,
evm.TU.supercontig_171.27, evm.TU.supercontig_173.16, evm.TU.supercontig_173.24, evm.TU.supercontig_173.31, evm.TU.supercontig_173.34, evm.TU.supercontig_173.38, evm.TU.supercontig_173.6, evm.TU.supercontig_1789.1, evm.TU.supercontig_179.29, evm.TU.supercontig_179.52, evm.TU.supercontig_179.53, evm.TU.supercontig_18.116, evm.TU.supercontig_18.122, evm.TU.supercontig_18.139, evm.TU.supercontig_18.152, evm.TU.supercontig_18.210, evm.TU.supercontig_18.237, evm.TU.supercontig_18.252, evm.TU.supercontig_18.34, evm.TU.supercontig_18.56, evm.TU.supercontig_18.62, evm.TU.supercontig_1815.1, evm.TU.supercontig_187.19, evm.TU.supercontig_188.8, evm.TU.supercontig_1887.2,
evm.TU.supercontig_19.124, evm.TU.supercontig_19.130, evm.TU.supercontig_19.167, evm.TU.supercontig_19.176, evm.TU.supercontig_19.59, evm.TU.supercontig_19.74, evm.TU.supercontig_19.95, evm.TU.supercontig_190.25, evm.TU.supercontig_190.33, evm.TU.supercontig_190.4, evm.TU.supercontig_192.16, evm.TU.supercontig_194.4, evm.TU.supercontig_195.6, evm.TU.supercontig_196.13, evm.TU.supercontig_197.16, evm.TU.supercontig_197.29, evm.TU.supercontig_198.20, evm.TU.supercontig_2.123, evm.TU.supercontig_2.154, evm.TU.supercontig_2.200, evm.TU.supercontig_2.30, evm.TU.supercontig_2.360, evm.TU.supercontig_2.374, evm.TU.supercontig_2.376, evm.TU.supercontig_2.427,
evm.TU.supercontig_2.428, evm.TU.supercontig_2.434, evm.TU.supercontig_20.17, evm.TU.supercontig_20.173, evm.TU.supercontig_20.222, evm.TU.supercontig_20.234, evm.TU.supercontig_20.71, evm.TU.supercontig_206.4, evm.TU.supercontig_208.5, evm.TU.supercontig_208.8, evm.TU.supercontig_21.135, evm.TU.supercontig_21.142, evm.TU.supercontig_21.177, evm.TU.supercontig_21.19, evm.TU.supercontig_21.192, evm.TU.supercontig_21.226, evm.TU.supercontig_21.61, evm.TU.supercontig_21.64, evm.TU.supercontig_211.21, evm.TU.supercontig_212.3, evm.TU.supercontig_2144.1, evm.TU.supercontig_216.2, evm.TU.supercontig_216.24, evm.TU.supercontig_217.15, evm.TU.supercontig_22.64,
evm.TU.supercontig_221.8, evm.TU.supercontig_221.9, evm.TU.supercontig_223.3, evm.TU.supercontig_223.7, evm.TU.supercontig_2267.1, evm.TU.supercontig_228.24, evm.TU.supercontig_229.1, evm.TU.supercontig_23.149, evm.TU.supercontig_23.18, evm.TU.supercontig_23.21, evm.TU.supercontig_23.25, evm.TU.supercontig_23.80, evm.TU.supercontig_23.96, evm.TU.supercontig_232.12, evm.TU.supercontig_233.17, evm.TU.supercontig_233.6, evm.TU.supercontig_234.8, evm.TU.supercontig_24.71, evm.TU.supercontig_240.3, evm.TU.supercontig_25.102, evm.TU.supercontig_25.115, evm.TU.supercontig_25.127, evm.TU.supercontig_25.131, evm.TU.supercontig_25.132, evm.TU.supercontig_25.137,
evm.TU.supercontig_25.142, evm.TU.supercontig_25.26, evm.TU.supercontig_250.13, evm.TU.supercontig_250.6, evm.TU.supercontig_252.2, evm.TU.supercontig_259.6, evm.TU.supercontig_26.112, evm.TU.supercontig_26.178, evm.TU.supercontig_26.188, evm.TU.supercontig_26.223, evm.TU.supercontig_26.255, evm.TU.supercontig_26.270, evm.TU.supercontig_26.274, evm.TU.supercontig_26.278, evm.TU.supercontig_26.98, evm.TU.supercontig_27.157, evm.TU.supercontig_27.175, evm.TU.supercontig_27.191, evm.TU.supercontig_27.206, evm.TU.supercontig_27.40, evm.TU.supercontig_27.44, evm.TU.supercontig_27.99, evm.TU.supercontig_277.1, evm.TU.supercontig_28.123, evm.TU.supercontig_28.163,
evm.TU.supercontig_28.28, evm.TU.supercontig_28.62, evm.TU.supercontig_28.83, evm.TU.supercontig_28.87, evm.TU.supercontig_283.2, evm.TU.supercontig_289.6, evm.TU.supercontig_29.54, evm.TU.supercontig_29.85, evm.TU.supercontig_29.89, evm.TU.supercontig_3.100, evm.TU.supercontig_3.108, evm.TU.supercontig_3.121, evm.TU.supercontig_3.141, evm.TU.supercontig_3.147, evm.TU.supercontig_3.167, evm.TU.supercontig_3.229, evm.TU.supercontig_3.235, evm.TU.supercontig_3.345, evm.TU.supercontig_3.356, evm.TU.supercontig_3.383, evm.TU.supercontig_3.419, evm.TU.supercontig_3.458, evm.TU.supercontig_3.461, evm.TU.supercontig_3.471, evm.TU.supercontig_3.8,
evm.TU.supercontig_30.120, evm.TU.supercontig_30.87, evm.TU.supercontig_306.2, evm.TU.supercontig_306.3, evm.TU.supercontig_306.4, evm.TU.supercontig_309.5, evm.TU.supercontig_314.3, evm.TU.supercontig_32.53, evm.TU.supercontig_32.96, evm.TU.supercontig_33.112, evm.TU.supercontig_33.154, evm.TU.supercontig_34.116, evm.TU.supercontig_34.126, evm.TU.supercontig_34.137, evm.TU.supercontig_34.164, evm.TU.supercontig_34.167, evm.TU.supercontig_34.182, evm.TU.supercontig_34.183, evm.TU.supercontig_34.20, evm.TU.supercontig_34.219, evm.TU.supercontig_34.222, evm.TU.supercontig_34.4, evm.TU.supercontig_34.56, evm.TU.supercontig_34.64, evm.TU.supercontig_34.85,
evm.TU.supercontig_340.4, evm.TU.supercontig_35.21, evm.TU.supercontig_35.22, evm.TU.supercontig_36.101, evm.TU.supercontig_36.11, evm.TU.supercontig_36.69, evm.TU.supercontig_36.83, evm.TU.supercontig_362.2, evm.TU.supercontig_369.5, evm.TU.supercontig_37.131, evm.TU.supercontig_37.145, evm.TU.supercontig_37.190, evm.TU.supercontig_37.195, evm.TU.supercontig_37.230, evm.TU.supercontig_37.38, evm.TU.supercontig_37.89, evm.TU.supercontig_37.99, evm.TU.supercontig_375.5, evm.TU.supercontig_38.24, evm.TU.supercontig_386.5, evm.TU.supercontig_4.164, evm.TU.supercontig_4.183, evm.TU.supercontig_4.200, evm.TU.supercontig_41.27, evm.TU.supercontig_41.39,
evm.TU.supercontig_41.92, evm.TU.supercontig_42.108, evm.TU.supercontig_42.115, evm.TU.supercontig_42.121, evm.TU.supercontig_42.67, evm.TU.supercontig_42.74, evm.TU.supercontig_43.21, evm.TU.supercontig_43.35, evm.TU.supercontig_43.42, evm.TU.supercontig_43.44, evm.TU.supercontig_435.3, evm.TU.supercontig_44.103, evm.TU.supercontig_44.5, evm.TU.supercontig_44.73, evm.TU.supercontig_46.112, evm.TU.supercontig_46.114, evm.TU.supercontig_46.69, evm.TU.supercontig_47.12, evm.TU.supercontig_47.36, evm.TU.supercontig_47.78, evm.TU.supercontig_48.154, evm.TU.supercontig_48.155, evm.TU.supercontig_48.204, evm.TU.supercontig_48.223, evm.TU.supercontig_485.5,
evm.TU.supercontig_49.15, evm.TU.supercontig_49.19, evm.TU.supercontig_49.5, evm.TU.supercontig_49.79, evm.TU.supercontig_5.100, evm.TU.supercontig_5.108, evm.TU.supercontig_5.184, evm.TU.supercontig_5.226, evm.TU.supercontig_5.319, evm.TU.supercontig_5.324, evm.TU.supercontig_5.47, evm.TU.supercontig_5.85, evm.TU.supercontig_50.19, evm.TU.supercontig_504.5, evm.TU.supercontig_51.7, evm.TU.supercontig_52.108, evm.TU.supercontig_52.131, evm.TU.supercontig_52.87, evm.TU.supercontig_53.114, evm.TU.supercontig_53.152, evm.TU.supercontig_53.160, evm.TU.supercontig_53.163, evm.TU.supercontig_530.3, evm.TU.supercontig_54.28, evm.TU.supercontig_54.45,
evm.TU.supercontig_55.111, evm.TU.supercontig_55.157, evm.TU.supercontig_55.158, evm.TU.supercontig_55.185, evm.TU.supercontig_55.75, evm.TU.supercontig_56.16, evm.TU.supercontig_56.3, evm.TU.supercontig_56.81, evm.TU.supercontig_57.55, evm.TU.supercontig_57.58, evm.TU.supercontig_57.84, evm.TU.supercontig_58.43, evm.TU.supercontig_58.6, evm.TU.supercontig_58.95, evm.TU.supercontig_59.2, evm.TU.supercontig_59.50, evm.TU.supercontig_6.104, evm.TU.supercontig_6.119, evm.TU.supercontig_6.121, evm.TU.supercontig_6.130, evm.TU.supercontig_6.196, evm.TU.supercontig_6.213, evm.TU.supercontig_6.22, evm.TU.supercontig_6.247, evm.TU.supercontig_6.298,
evm.TU.supercontig_6.310, evm.TU.supercontig_6.313, evm.TU.supercontig_6.360, evm.TU.supercontig_6.37, evm.TU.supercontig_6.382, evm.TU.supercontig_6.389, evm.TU.supercontig_6.419, evm.TU.supercontig_6.432, evm.TU.supercontig_6.55, evm.TU.supercontig_6.56, evm.TU.supercontig_60.7, evm.TU.supercontig_60.8, evm.TU.supercontig_62.143, evm.TU.supercontig_62.154, evm.TU.supercontig_62.162, evm.TU.supercontig_62.17, evm.TU.supercontig_62.37, evm.TU.supercontig_62.53, evm.TU.supercontig_62.70, evm.TU.supercontig_62.97, evm.TU.supercontig_622.1, evm.TU.supercontig_622.2, evm.TU.supercontig_63.25, evm.TU.supercontig_63.49, evm.TU.supercontig_64.10,
evm.TU.supercontig_64.112, evm.TU.supercontig_64.153, evm.TU.supercontig_64.154, evm.TU.supercontig_64.29, evm.TU.supercontig_64.60, evm.TU.supercontig_64.73, evm.TU.supercontig_64.79, evm.TU.supercontig_64.87, evm.TU.supercontig_65.107, evm.TU.supercontig_65.111, evm.TU.supercontig_65.13, evm.TU.supercontig_65.131, evm.TU.supercontig_65.149, evm.TU.supercontig_65.19, evm.TU.supercontig_65.36, evm.TU.supercontig_65.68, evm.TU.supercontig_65.72, evm.TU.supercontig_66.100, evm.TU.supercontig_66.101, evm.TU.supercontig_66.109, evm.TU.supercontig_66.20, evm.TU.supercontig_66.45, evm.TU.supercontig_66.99, evm.TU.supercontig_662.1, evm.TU.supercontig_67.13,
evm.TU.supercontig_67.30, evm.TU.supercontig_67.31, evm.TU.supercontig_67.33, evm.TU.supercontig_67.34, evm.TU.supercontig_67.35, evm.TU.supercontig_67.36, evm.TU.supercontig_69.20, evm.TU.supercontig_69.5, evm.TU.supercontig_69.78, evm.TU.supercontig_7.1, evm.TU.supercontig_7.245, evm.TU.supercontig_7.3, evm.TU.supercontig_7.34, evm.TU.supercontig_7.49, evm.TU.supercontig_70.110, evm.TU.supercontig_70.117, evm.TU.supercontig_70.123, evm.TU.supercontig_70.33, evm.TU.supercontig_70.40, evm.TU.supercontig_70.42, evm.TU.supercontig_70.62, evm.TU.supercontig_70.68, evm.TU.supercontig_70.78, evm.TU.supercontig_71.45, evm.TU.supercontig_71.63,
evm.TU.supercontig_71.73, evm.TU.supercontig_717.1, evm.TU.supercontig_73.1, evm.TU.supercontig_73.29, evm.TU.supercontig_73.30, evm.TU.supercontig_74.79, evm.TU.supercontig_74.88, evm.TU.supercontig_75.118, evm.TU.supercontig_75.123, evm.TU.supercontig_75.60, evm.TU.supercontig_754.3, evm.TU.supercontig_760.2, evm.TU.supercontig_79.53, evm.TU.supercontig_8.1, evm.TU.supercontig_8.10, evm.TU.supercontig_8.103, evm.TU.supercontig_8.107, evm.TU.supercontig_8.209, evm.TU.supercontig_8.210, evm.TU.supercontig_8.235, evm.TU.supercontig_8.251, evm.TU.supercontig_8.267, evm.TU.supercontig_8.60, evm.TU.supercontig_8.67, evm.TU.supercontig_8.72,
evm.TU.supercontig_80.11, evm.TU.supercontig_80.37, evm.TU.supercontig_80.49, evm.TU.supercontig_80.73, evm.TU.supercontig_80.75, evm.TU.supercontig_80.97, evm.TU.supercontig_800.3, evm.TU.supercontig_81.113, evm.TU.supercontig_81.58, evm.TU.supercontig_81.90, evm.TU.supercontig_82.5, evm.TU.supercontig_82.75, evm.TU.supercontig_83.42, evm.TU.supercontig_83.44, evm.TU.supercontig_83.59, evm.TU.supercontig_83.94, evm.TU.supercontig_84.55, evm.TU.supercontig_84.69, evm.TU.supercontig_84.89, evm.TU.supercontig_85.6, evm.TU.supercontig_85.66, evm.TU.supercontig_85.68, evm.TU.supercontig_85.85, evm.TU.supercontig_85.91, evm.TU.supercontig_859.1,
evm.TU.supercontig_862.1, evm.TU.supercontig_862.3, evm.TU.supercontig_863.3, evm.TU.supercontig_87.32, evm.TU.supercontig_87.61, evm.TU.supercontig_88.9, evm.TU.supercontig_89.29, evm.TU.supercontig_9.101, evm.TU.supercontig_9.114, evm.TU.supercontig_9.117, evm.TU.supercontig_9.145, evm.TU.supercontig_9.165, evm.TU.supercontig_9.173, evm.TU.supercontig_9.247, evm.TU.supercontig_9.253, evm.TU.supercontig_9.27, evm.TU.supercontig_9.272, evm.TU.supercontig_9.32, evm.TU.supercontig_9.389, evm.TU.supercontig_9.61, evm.TU.supercontig_9.65, evm.TU.supercontig_9.70, evm.TU.supercontig_90.14, evm.TU.supercontig_90.65, evm.TU.supercontig_92.113,
evm.TU.supercontig_92.22, evm.TU.supercontig_92.28, evm.TU.supercontig_929.1, evm.TU.supercontig_93.36, evm.TU.supercontig_94.52, evm.TU.supercontig_94.70, evm.TU.supercontig_94.72, evm.TU.supercontig_94.75, evm.TU.supercontig_94.76, evm.TU.supercontig_95.24, evm.TU.supercontig_95.27, evm.TU.supercontig_97.106, evm.TU.supercontig_97.108, evm.TU.supercontig_97.11, evm.TU.supercontig_97.97, evm.TU.supercontig_971.2, evm.TU.supercontig_98.32, evm.TU.supercontig_989.2, gevm.TU.contig_26718.1, gevm.TU.contig_26951.4, gevm.TU.contig_28186.3, gevm.TU.contig_29671.4

Targets with a motif in a conserved element (1824):
evm.TU.supercontig_27.15 evm.TU.supercontig_151.8 evm.TU.supercontig_53.140 evm.TU.supercontig_106.85 evm.TU.supercontig_12.247 evm.TU.supercontig_18.59 evm.TU.supercontig_4.168 evm.TU.supercontig_258.7 evm.TU.supercontig_165.28 evm.TU.supercontig_112.4 evm.TU.supercontig_11.21 evm.TU.supercontig_80.58 evm.TU.supercontig_1.253 evm.TU.supercontig_1103.1 evm.TU.supercontig_18.149 evm.TU.supercontig_7.133 evm.TU.supercontig_1802.3 evm.TU.supercontig_3.515 evm.TU.supercontig_66.72 evm.TU.supercontig_198.42 evm.TU.supercontig_4.23 evm.TU.supercontig_84.77 evm.TU.supercontig_42.11 evm.TU.supercontig_3.64 evm.TU.supercontig_8.265
evm.TU.supercontig_229.6 evm.TU.supercontig_42.147 evm.TU.supercontig_1.377 evm.TU.supercontig_160.5 evm.TU.supercontig_3.443 evm.TU.supercontig_88.64 evm.TU.supercontig_35.51 evm.TU.supercontig_146.67 evm.TU.supercontig_146.30 evm.TU.supercontig_55.7 evm.TU.supercontig_85.54 evm.TU.supercontig_14.180 evm.TU.supercontig_91.56 evm.TU.supercontig_60.89 evm.TU.supercontig_84.30 evm.TU.supercontig_28.11 evm.TU.supercontig_862.4 evm.TU.supercontig_1237.1 evm.TU.supercontig_122.12 evm.TU.supercontig_27.77 evm.TU.supercontig_50.171 evm.TU.supercontig_53.24 evm.TU.supercontig_17.26 evm.TU.supercontig_1288.2 evm.TU.supercontig_1141.1
evm.TU.supercontig_66.96 evm.TU.supercontig_91.20 evm.TU.supercontig_282.14 evm.TU.supercontig_106.88 evm.TU.supercontig_13.114 evm.TU.supercontig_103.82 evm.TU.supercontig_545.3 evm.TU.supercontig_27.54 evm.TU.supercontig_34.17 evm.TU.supercontig_376.6 evm.TU.supercontig_96.59 evm.TU.supercontig_200.13 evm.TU.supercontig_74.5 evm.TU.supercontig_195.4 evm.TU.supercontig_1.424 evm.TU.supercontig_66.111 evm.TU.supercontig_1.176 evm.TU.supercontig_34.120 evm.TU.supercontig_84.121 evm.TU.supercontig_1.246 evm.TU.supercontig_104.76 evm.TU.supercontig_13.303 evm.TU.supercontig_178.34 evm.TU.supercontig_2.211 evm.TU.supercontig_7.92
evm.TU.supercontig_1.105 evm.TU.supercontig_46.161 evm.TU.supercontig_571.1 evm.TU.supercontig_46.13 evm.TU.supercontig_29.40 evm.TU.supercontig_15.20 evm.TU.supercontig_9.361 evm.TU.supercontig_203.11 evm.TU.supercontig_25.51 evm.TU.supercontig_103.70 evm.TU.supercontig_14.18 evm.TU.supercontig_107.78 evm.TU.supercontig_42.88 evm.TU.supercontig_55.125 evm.TU.supercontig_38.37 evm.TU.supercontig_48.43 evm.TU.supercontig_166.49 evm.TU.supercontig_2.248 evm.TU.supercontig_62.147 evm.TU.supercontig_103.96 evm.TU.supercontig_54.12 evm.TU.supercontig_524.1 evm.TU.supercontig_14.153 evm.TU.supercontig_41.84 evm.TU.supercontig_92.59
evm.TU.supercontig_9.384 evm.TU.supercontig_150.16 evm.TU.supercontig_132.11 evm.TU.supercontig_55.100 evm.TU.supercontig_84.21 evm.TU.supercontig_11.13 evm.TU.supercontig_21.54 evm.TU.supercontig_2304.1 evm.TU.supercontig_17.221 evm.TU.supercontig_163.27 evm.TU.supercontig_72.55 evm.TU.supercontig_6.258 evm.TU.supercontig_19.226 evm.TU.supercontig_92.18 evm.TU.supercontig_106.39 evm.TU.supercontig_66.43 evm.TU.supercontig_48.9 evm.TU.supercontig_113.26 evm.TU.supercontig_706.3 evm.TU.supercontig_195.45 evm.TU.supercontig_38.64 evm.TU.supercontig_34.158 evm.TU.supercontig_1.239 evm.TU.supercontig_183.28 evm.TU.supercontig_29.113
evm.TU.supercontig_350.6 evm.TU.supercontig_11.127 evm.TU.supercontig_106.90 evm.TU.supercontig_768.2 evm.TU.supercontig_1465.1 gevm.TU.contig_28770.3 evm.TU.supercontig_464.3 evm.TU.supercontig_5.113 evm.TU.supercontig_107.21 evm.TU.supercontig_111.18 evm.TU.supercontig_700.1 evm.TU.supercontig_3.159 evm.TU.supercontig_394.1 evm.TU.supercontig_81.54 evm.TU.supercontig_18.90 evm.TU.supercontig_115.8 evm.TU.supercontig_34.111 evm.TU.supercontig_1.242 evm.TU.supercontig_48.56 evm.TU.supercontig_776.6 evm.TU.supercontig_418.3 evm.TU.supercontig_46.64 evm.TU.supercontig_69.9 evm.TU.supercontig_1205.2 evm.TU.supercontig_65.99
evm.TU.supercontig_90.60 evm.TU.supercontig_3.277 evm.TU.supercontig_3.336 evm.TU.supercontig_99.63 evm.TU.supercontig_58.100 evm.TU.supercontig_109.32 evm.TU.supercontig_967.2 evm.TU.supercontig_55.13 evm.TU.supercontig_9.216 evm.TU.supercontig_7.68 evm.TU.supercontig_90.33 evm.TU.supercontig_215.8 evm.TU.supercontig_177.8 evm.TU.supercontig_33.59 evm.TU.supercontig_43.110 evm.TU.supercontig_543.2 evm.TU.supercontig_14.205 evm.TU.supercontig_215.5 evm.TU.supercontig_102.4 evm.TU.supercontig_29.169 evm.TU.supercontig_17.124 evm.TU.supercontig_1.205 evm.TU.supercontig_953.3 evm.TU.supercontig_150.35 evm.TU.supercontig_21.235
evm.TU.supercontig_11.105 evm.TU.supercontig_163.20 evm.TU.supercontig_1308.1 evm.TU.supercontig_2.242 evm.TU.supercontig_189.6 evm.TU.supercontig_118.9 evm.TU.supercontig_3.154 evm.TU.supercontig_14.66 evm.TU.supercontig_146.24 evm.TU.supercontig_12.176 evm.TU.supercontig_77.27 evm.TU.supercontig_28.70 evm.TU.supercontig_161.9 evm.TU.supercontig_283.7 evm.TU.supercontig_124.35 evm.TU.supercontig_12.27 evm.TU.supercontig_36.178 evm.TU.supercontig_27.38 evm.TU.supercontig_90.19 evm.TU.supercontig_1.313 evm.TU.supercontig_8.303 evm.TU.supercontig_78.90 evm.TU.supercontig_136.31 evm.TU.supercontig_43.125 evm.TU.supercontig_49.77
evm.TU.supercontig_6.292 evm.TU.supercontig_12.77 evm.TU.supercontig_5.11 evm.TU.supercontig_62.130 evm.TU.supercontig_66.110 evm.TU.supercontig_158.8 evm.TU.supercontig_1323.1 evm.TU.supercontig_672.4 evm.TU.supercontig_28.102 evm.TU.supercontig_107.76 evm.TU.supercontig_64.38 evm.TU.supercontig_48.163 evm.TU.supercontig_62.8 evm.TU.supercontig_113.31 evm.TU.supercontig_26.233 evm.TU.supercontig_92.36 evm.TU.supercontig_6.289 evm.TU.supercontig_12.281 evm.TU.supercontig_106.37 evm.TU.supercontig_2112.1 evm.TU.supercontig_53.168 evm.TU.supercontig_103.28 evm.TU.supercontig_104.31 evm.TU.supercontig_104.113 evm.TU.supercontig_2.110
evm.TU.supercontig_26.214 evm.TU.supercontig_1027.1 evm.TU.supercontig_12.238 evm.TU.supercontig_9.143 evm.TU.supercontig_39.48 evm.TU.supercontig_94.59 evm.TU.supercontig_1834.1 evm.TU.supercontig_34.45 evm.TU.supercontig_81.146 evm.TU.supercontig_161.29 evm.TU.supercontig_12.28 evm.TU.supercontig_87.76 evm.TU.supercontig_1750.2 evm.TU.supercontig_70.23 evm.TU.supercontig_92.49 evm.TU.supercontig_34.15 evm.TU.supercontig_26.134 evm.TU.supercontig_48.8 evm.TU.supercontig_44.12 evm.TU.supercontig_403.2 evm.TU.supercontig_151.50 evm.TU.supercontig_23.147 evm.TU.supercontig_9.231 evm.TU.supercontig_7.137 evm.TU.supercontig_66.21
evm.TU.supercontig_3.510 evm.TU.supercontig_52.13 evm.TU.supercontig_1.194 evm.TU.supercontig_75.73 evm.TU.supercontig_1868.2 evm.TU.supercontig_2.297 evm.TU.supercontig_5.207 evm.TU.supercontig_13.214 evm.TU.supercontig_18.179 evm.TU.supercontig_34.122 evm.TU.supercontig_72.27 evm.TU.supercontig_130.35 evm.TU.supercontig_31.64 evm.TU.supercontig_56.86 evm.TU.supercontig_161.32 evm.TU.supercontig_222.6 evm.TU.supercontig_92.99 evm.TU.supercontig_98.58 evm.TU.supercontig_16.185 evm.TU.supercontig_4.119 evm.TU.supercontig_19.97 evm.TU.supercontig_115.60 evm.TU.supercontig_43.59 evm.TU.supercontig_217.8 evm.TU.supercontig_8.282
evm.TU.supercontig_1017.1 evm.TU.supercontig_83.75 evm.TU.supercontig_10.129 evm.TU.supercontig_169.35 evm.TU.supercontig_96.25 evm.TU.supercontig_3.21 evm.TU.supercontig_104.56 evm.TU.supercontig_3.416 evm.TU.supercontig_77.65 evm.TU.supercontig_131.74 evm.TU.supercontig_37.56 evm.TU.supercontig_31.37 evm.TU.supercontig_3.484 evm.TU.supercontig_84.58 evm.TU.supercontig_36.35 evm.TU.supercontig_808.2 evm.TU.supercontig_21.60 evm.TU.supercontig_282.10 evm.TU.supercontig_36.49 evm.TU.supercontig_49.1 evm.TU.supercontig_9.252 evm.TU.supercontig_543.3 evm.TU.supercontig_8.184 evm.TU.supercontig_20.37 evm.TU.supercontig_26.36
evm.TU.supercontig_35.14 evm.TU.supercontig_9.49 evm.TU.supercontig_96.67 evm.TU.supercontig_27.64 evm.TU.supercontig_3.256 evm.TU.supercontig_17.5 evm.TU.supercontig_5.112 evm.TU.supercontig_13.290 evm.TU.supercontig_1921.2 evm.TU.supercontig_200.25 evm.TU.supercontig_8.137 evm.TU.supercontig_83.30 evm.TU.supercontig_139.30 evm.TU.supercontig_12.70 evm.TU.supercontig_139.2 evm.TU.supercontig_13.125 evm.TU.supercontig_111.25 evm.TU.supercontig_801.1 evm.TU.supercontig_8.38 evm.TU.supercontig_9.123 evm.TU.supercontig_264.18 evm.TU.supercontig_249.16 evm.TU.supercontig_161.24 evm.TU.supercontig_92.95 evm.TU.supercontig_17.203
evm.TU.supercontig_184.28 evm.TU.supercontig_62.95 evm.TU.supercontig_17.112 evm.TU.supercontig_21.242 evm.TU.supercontig_3.349 evm.TU.supercontig_48.115 evm.TU.supercontig_140.22 evm.TU.supercontig_103.38 evm.TU.supercontig_123.8 evm.TU.supercontig_89.19 evm.TU.supercontig_173.17 evm.TU.supercontig_14.13 evm.TU.supercontig_48.41 evm.TU.supercontig_136.67 evm.TU.supercontig_160.12 evm.TU.supercontig_117.3 evm.TU.supercontig_125.10 evm.TU.supercontig_2.337 evm.TU.supercontig_28.78 evm.TU.supercontig_19.239 gevm.TU.contig_28186.1 evm.TU.supercontig_26.200 evm.TU.supercontig_15.35 evm.TU.supercontig_3.152 evm.TU.supercontig_41.71
evm.TU.supercontig_26.184 evm.TU.supercontig_69.29 evm.TU.supercontig_282.13 evm.TU.supercontig_331.4 evm.TU.supercontig_162.7 evm.TU.supercontig_25.40 evm.TU.supercontig_86.43 evm.TU.supercontig_104.7 evm.TU.supercontig_97.28 evm.TU.supercontig_1169.1 evm.TU.supercontig_19.225 evm.TU.supercontig_18.79 evm.TU.supercontig_123.41 evm.TU.supercontig_3.56 evm.TU.supercontig_152.51 evm.TU.supercontig_97.79 evm.TU.supercontig_51.158 evm.TU.supercontig_720.1 evm.TU.supercontig_17.146 evm.TU.supercontig_131.51 evm.TU.supercontig_150.28 evm.TU.supercontig_11.69 evm.TU.supercontig_46.167 evm.TU.supercontig_50.99 evm.TU.supercontig_70.106
gevm.TU.contig_27935.3 evm.TU.supercontig_96.26 evm.TU.supercontig_19.86 evm.TU.supercontig_106.112 evm.TU.supercontig_50.22 evm.TU.supercontig_91.30 evm.TU.supercontig_78.30 evm.TU.supercontig_8.37 evm.TU.supercontig_1028.2 evm.TU.supercontig_89.42 evm.TU.supercontig_1188.1 evm.TU.supercontig_95.64 evm.TU.supercontig_1.227 evm.TU.supercontig_57.87 evm.TU.supercontig_108.72 evm.TU.supercontig_440.1 evm.TU.supercontig_6.263 evm.TU.supercontig_14.203 evm.TU.supercontig_99.60 evm.TU.supercontig_12.130 evm.TU.supercontig_9.20 evm.TU.supercontig_19.258 evm.TU.supercontig_23.106 evm.TU.supercontig_70.72 evm.TU.supercontig_0.23
evm.TU.supercontig_238.6 evm.TU.supercontig_48.95 evm.TU.supercontig_76.43 evm.TU.supercontig_104.61 evm.TU.supercontig_32.94 evm.TU.supercontig_39.55 evm.TU.supercontig_9.242 evm.TU.supercontig_10.249 evm.TU.supercontig_354.1 evm.TU.supercontig_14.133 evm.TU.supercontig_29.130 evm.TU.supercontig_64.55 evm.TU.supercontig_2579.1 evm.TU.supercontig_224.10 evm.TU.supercontig_16.127 evm.TU.supercontig_1017.3 evm.TU.supercontig_50.86 evm.TU.supercontig_37.71 evm.TU.supercontig_136.77 evm.TU.supercontig_26.20 evm.TU.supercontig_13.107 evm.TU.supercontig_300.5 evm.TU.supercontig_159.25 evm.TU.supercontig_6.347 evm.TU.supercontig_38.53
evm.TU.supercontig_1227.1 evm.TU.supercontig_115.30 evm.TU.supercontig_26.204 evm.TU.supercontig_81.2 evm.TU.supercontig_3.468 evm.TU.supercontig_209.1 evm.TU.supercontig_4.45 evm.TU.supercontig_3.426 evm.TU.supercontig_159.18 evm.TU.supercontig_6.169 evm.TU.supercontig_35.11 evm.TU.supercontig_46.23 evm.TU.supercontig_19.29 evm.TU.supercontig_25.209 evm.TU.supercontig_12.26 evm.TU.supercontig_33.106 evm.TU.supercontig_13.177 evm.TU.supercontig_70.82 evm.TU.supercontig_140.39 evm.TU.supercontig_229.12 evm.TU.supercontig_55.115 evm.TU.supercontig_59.74 evm.TU.supercontig_48.114 evm.TU.supercontig_51.150 evm.TU.supercontig_140.35
evm.TU.supercontig_56.66 evm.TU.supercontig_19.92 evm.TU.supercontig_33.127 evm.TU.supercontig_53.63 evm.TU.supercontig_94.61 evm.TU.supercontig_196.11 evm.TU.supercontig_62.127 evm.TU.supercontig_8.299 evm.TU.supercontig_170.19 evm.TU.supercontig_8.290 evm.TU.supercontig_81.166 evm.TU.supercontig_570.2 evm.TU.supercontig_33.65 evm.TU.supercontig_106.84 evm.TU.supercontig_65.42 evm.TU.supercontig_141.18 evm.TU.supercontig_629.1 gevm.TU.contig_29666.2 evm.TU.supercontig_69.76 evm.TU.supercontig_13.190 evm.TU.supercontig_75.114 evm.TU.supercontig_20.38 evm.TU.supercontig_617.2 evm.TU.supercontig_37.120 evm.TU.supercontig_113.22
evm.TU.supercontig_126.52 evm.TU.supercontig_104.55 evm.TU.supercontig_184.21 evm.TU.supercontig_64.43 evm.TU.supercontig_111.10 evm.TU.supercontig_18.43 evm.TU.supercontig_437.5 evm.TU.supercontig_12.254 evm.TU.supercontig_50.134 evm.TU.supercontig_70.50 evm.TU.supercontig_170.42 evm.TU.supercontig_37.128 evm.TU.supercontig_79.25 evm.TU.supercontig_29.127 evm.TU.supercontig_162.28 evm.TU.supercontig_85.65 evm.TU.supercontig_55.27 gevm.TU.contig_26638.3 evm.TU.supercontig_90.20 evm.TU.supercontig_27.1 evm.TU.supercontig_37.182 evm.TU.supercontig_1.131 evm.TU.supercontig_190.23 evm.TU.supercontig_55.177 evm.TU.supercontig_1.433
evm.TU.supercontig_7.55 evm.TU.supercontig_67.54 evm.TU.supercontig_10.181 evm.TU.supercontig_67.24 evm.TU.supercontig_129.32 evm.TU.supercontig_17.66 evm.TU.supercontig_83.1 evm.TU.supercontig_199.9 evm.TU.supercontig_112.44 evm.TU.supercontig_228.7 evm.TU.supercontig_7.6 evm.TU.supercontig_179.46 evm.TU.supercontig_25.86 evm.TU.supercontig_170.15 evm.TU.supercontig_6.421 evm.TU.supercontig_175.15 evm.TU.supercontig_89.21 evm.TU.supercontig_7.222 evm.TU.supercontig_84.4 evm.TU.supercontig_27.66 evm.TU.supercontig_90.39 evm.TU.supercontig_96.12 evm.TU.supercontig_126.23 evm.TU.supercontig_74.61 evm.TU.supercontig_152.64
evm.TU.supercontig_2.338 evm.TU.supercontig_44.91 evm.TU.supercontig_84.31 evm.TU.supercontig_27.27 evm.TU.supercontig_157.2 evm.TU.supercontig_140.25 evm.TU.supercontig_66.17 evm.TU.supercontig_103.22 evm.TU.supercontig_19.106 evm.TU.supercontig_6.170 evm.TU.supercontig_114.11 evm.TU.supercontig_142.44 evm.TU.supercontig_6.368 evm.TU.supercontig_117.7 evm.TU.supercontig_48.107 evm.TU.supercontig_3.178 evm.TU.supercontig_63.5 evm.TU.supercontig_50.85 evm.TU.supercontig_33.199 evm.TU.supercontig_44.95 evm.TU.supercontig_73.7 evm.TU.supercontig_96.34 evm.TU.supercontig_86.51 evm.TU.supercontig_21.44 evm.TU.supercontig_42.12
evm.TU.supercontig_305.3 evm.TU.supercontig_538.1 evm.TU.supercontig_23.148 evm.TU.supercontig_29.62 evm.TU.supercontig_26.136 evm.TU.supercontig_1351.1 evm.TU.supercontig_159.20 evm.TU.supercontig_92.52 evm.TU.supercontig_9.137 evm.TU.supercontig_34.202 evm.TU.supercontig_58.109 evm.TU.supercontig_153.18 evm.TU.supercontig_1455.1 evm.TU.supercontig_129.22 evm.TU.supercontig_129.75 evm.TU.supercontig_46.116 evm.TU.supercontig_370.4 evm.TU.supercontig_123.43 evm.TU.supercontig_369.8 evm.TU.supercontig_7.163 evm.TU.supercontig_84.29 evm.TU.supercontig_37.80 evm.TU.supercontig_131.38 evm.TU.supercontig_5.218 evm.TU.supercontig_3.30

Regulon: evm.TU.supercontig_66.19 targets
